Pathway: Nitrogen metabolism - Chromobacterium sp. ATCC 53434
KEGG pathway chro00910
Organism: Chromobacterium sp. ATCC 53434 (Prokaryotes > Bacteria > Betaproteobacteria > Chromobacterium)
Derived from the reference map by orthology, which does not show that the pathway is active here.
Class: Metabolism > Energy metabolism

## Assimilatory nitrate reduction, nitrate => ammonia (module M00531, complete in this genome)
1) Nitrate <=> Nitrite. Nitrite + Acceptor + H2O <=> Nitrate + Reduced acceptor (R00798, EC 1.7.99.-). Catalysed by nitrate reductase / nitrite oxidoreductase, alpha subunit: CXB49_09165; nitrate reductase / nitrite oxidoreductase, beta subunit: narH (CXB49_09170); assimilatory nitrate reductase catalytic subunit: CXB49_11020; nitrate reductase gamma subunit: narI (CXB49_09180).
2) Nitrite => Ammonia. Ammonia + 3 NAD+ + 2 H2O <=> Nitrite + 3 NADH + 3 H+ (R00787, EC 1.7.1.4). Catalysed by nitrite reductase [NAD(P)H] small subunit: nirD (CXB49_11025); nitrite reductase [NAD(P)H] large subunit: CXB49_11030. Alternatively: Ammonia + 3 NADP+ + 2 H2O <=> Nitrite + 3 NADPH + 3 H+ (R00789, EC 1.7.1.4). Catalysed by nitrite reductase [NAD(P)H] small subunit: nirD; nitrite reductase [NAD(P)H] large subunit: CXB49_11030.

## Further reactions
* Nitric oxide => Nitrous oxide. 2 Nitric oxide + 2 Ferrocytochrome c + 2 H+ <=> Nitrous oxide + 2 Ferricytochrome c + H2O (R00294, EC 1.7.2.5). Catalysed by nitric oxide reductase subunit B: CXB49_04075.
* Nitrate => Nitrite. Nitrate + Hydroquinone <=> Nitrite + Quinone + H2O (R09497, EC 1.7.5.1). Catalysed by nitrate reductase / nitrite oxidoreductase, alpha subunit: CXB49_09165; nitrate reductase / nitrite oxidoreductase, beta subunit: narH; nitrate reductase gamma subunit: narI.
* Carbamoyl phosphate => Carbamate. ATP + Carbamate <=> ADP + Carbamoyl phosphate (R01395, EC 2.7.2.2). Catalysed by carbamate kinase: arcC (CXB49_02385).
* Ammonia => L-Glutamine. ATP + L-Glutamate + Ammonia <=> ADP + Orthophosphate + L-Glutamine (R00253, EC 6.3.1.2). Catalysed by glutamine synthetase: glnA (CXB49_03400), CXB49_08665, CXB49_15205, CXB49_19425.
* L-Glutamate <=> Ammonia. L-Glutamate + NAD+ + H2O <=> 2-Oxoglutarate + Ammonia + NADH + H+ (R00243, EC 1.4.1.2). Catalysed by glutamate dehydrogenase: CXB49_06060.
* L-Glutamate <=> Ammonia. L-Glutamate + NADP+ + H2O <=> 2-Oxoglutarate + Ammonia + NADPH + H+ (R00248, EC 1.4.1.13). Catalysed by glutamate synthase (NADPH) large chain: CXB49_18085; glutamate synthase (NADPH) small chain: CXB49_18080.
* L-Glutamine => L-Glutamate. 2 L-Glutamate + NADP+ <=> L-Glutamine + 2-Oxoglutarate + NADPH + H+ (R00114, EC 1.4.1.13). Catalysed by glutamate synthase (NADPH) large chain: CXB49_18085; glutamate synthase (NADPH) small chain: CXB49_18080.
* CO2 => HCO3-. HCO3- + H+ <=> CO2 + H2O (R10092, EC 4.2.1.1). Catalysed by carbonic anhydrase: CXB49_01080, CXB49_16480, CXB49_22365.
* HCO3- + Cyanate => Carbamate. Cyanate + H+ + HCO3- <=> CO2 + Carbamate (R03546, EC 4.2.1.104). Catalysed by cyanate lyase: cynS (CXB49_01085).
* 2-Nitropropane => Nitrite. Ethylnitronate + Oxygen + Reduced FMN <=> Acetaldehyde + Nitrite + FMN + H2O (R00025, EC 1.13.12.16). Catalysed by nitronate monooxygenase: CXB49_10210, CXB49_18120.

## Other genes on the map
* CXB49_01815: nitrite extrusion protein [K02575]
* CXB49_09155: MFS transporter [K02575]
* CXB49_09160: nitrate/nitrite transporter [K02575]
* CXB49_11035: MFS transporter [K02575]

## Modules complete in this genome
* Assimilatory nitrate reduction, nitrate => ammonia (M00531)
